Phytohormone action > abscisic acid > perception and signalling > receptor activities > cytoplasm-localized receptor complex > receptor component PYL/RCAR
Salvia bowleyana, MapMan bin assignment (PLAZA 5.0)

Identifier: 11.1.2.1.1.1
Parent bin: Phytohormone action > abscisic acid > perception and signalling > receptor activities > cytoplasm-localized receptor complex

Genes assigned to this bin (10):
SalBow1G1697 SalBow1G6089 SalBow3G0160 SalBow3G1556 SalBow4G0326 SalBow4G0407 SalBow4G0829 SalBow4G1605 SalBow4G3138 SalBow8G3746
